Organism: Tepidanaerobacter syntrophicus. Proteins placed by automatic annotation (unreviewed entries).

Sub-pathway: indole and pyruvate from L-tryptophan
Step 1 of 1: tryptophanase (EC 4.1.99.1). Genes: tnaA (TSYNT_8180, A0A0U9HJW8)
  L-tryptophan + H2O = indole + pyruvate + NH4(+) [RHEA:19553]

Pathway: L-tryptophan degradation via pyruvate pathway (amino-acid degradation) in Tepidanaerobacter syntrophicus.
